MapMan bin: Cell cycle organisation > mitosis and meiosis > sister chromatid separation > cohesin loading > SCC2-SCC4 adherin complex > adherin (SCC4)
Species: Setaria italica
Database: MapMan bin assignment (PLAZA 5.0)
Identifier: 13.3.4.2.1.2
Parent bin: Cell cycle organisation > mitosis and meiosis > sister chromatid separation > cohesin loading > SCC2-SCC4 adherin complex

Genes assigned to this bin (1):
- Seita.7G055700
